L-proline biosynthesis in Faecalibacterium duncaniae

Class: Amino-acid biosynthesis. Proteins placed by automatic annotation (unreviewed entries).

Sub-pathway: L-glutamate 5-semialdehyde from L-glutamate
Step 1 of 2: glutamate 5-kinase (EC 2.7.2.11). Genes: proB (FAEPRAA2165_01568, C7H5J7)
  L-glutamate + ATP = L-glutamyl 5-phosphate + ADP [RHEA:14877]
Step 2 of 2: glutamate-5-semialdehyde dehydrogenase (EC 1.2.1.41). Genes: proA (FAEPRAA2165_01567, C7H5J6)
  L-glutamate 5-semialdehyde + phosphate + NADP(+) = L-glutamyl 5-phosphate + NADPH + H(+) [RHEA:19541]

Sub-pathway: L-proline from L-glutamate 5-semialdehyde
Step 1 of 1: pyrroline-5-carboxylate reductase (EC 1.5.1.2). Genes: proC (FAEPRAA2165_01570, C7H5J8)
  L-proline + NAD(+) = (S)-1-pyrroline-5-carboxylate + NADH + 2 H(+) [RHEA:14105]
  L-proline + NADP(+) = (S)-1-pyrroline-5-carboxylate + NADPH + 2 H(+) [RHEA:14109]
